L-arginine biosynthesis in Duncaniella muris

Class: Amino-acid biosynthesis. Proteins placed by automatic annotation (unreviewed entries).

Sub-pathway: N(2)-acetyl-L-ornithine from L-glutamate
Step 2 of 4: acetylglutamate kinase (EC 2.7.2.8). Genes: argB (C5O23_06835, A0A2V1IQ08)
  N-acetyl-L-glutamate + ATP = N-acetyl-L-glutamyl 5-phosphate + ADP [RHEA:14629]
Step 3 of 4: N-acetyl-gamma-glutamyl-phosphate reductase (EC 1.2.1.38). Genes: argC (C5O23_06850, A0A2V1IN58)
  N-acetyl-L-glutamate 5-semialdehyde + phosphate + NADP(+) = N-acetyl-L-glutamyl 5-phosphate + NADPH + H(+) [RHEA:21588]

Sub-pathway: carbamoyl phosphate from bicarbonate
Step 1 of 1: carbamoyl-phosphate synthase (glutamine-hydrolyzing) (EC 6.3.5.5). Genes: carA (C5O23_07385, A0A2V1IPJ7)
  hydrogencarbonate + L-glutamine + 2 ATP + H2O = carbamoyl phosphate + L-glutamate + 2 ADP + phosphate + 2 H(+) [RHEA:18633]
  L-glutamine + H2O = L-glutamate + NH4(+) [RHEA:15889]

Sub-pathway: L-arginine from L-ornithine and carbamoyl phosphate
Step 3 of 3: argininosuccinate lyase (EC 4.3.2.1). Genes: argH (C5O23_06825, A0A2V1IK75)
  2-(N(omega)-L-arginino)succinate = fumarate + L-arginine [RHEA:24020]

Not placed at a step:
Member: N-succinylornithine carbamoyltransferase (EC 2.1.3.11). Genes: argF' (C5O23_06840, A0A2V1IPP6)
  N(2)-succinyl-L-ornithine + carbamoyl phosphate = N(2)-succinyl-L-citrulline + phosphate + H(+) [RHEA:25884]
Other members. Genes: argG (C5O23_06855, A0A2V1IK05)
